Organism: Micromonas commoda
Source: MapMan bin assignment (PLAZA 5.0)

TKL kinase superfamily (9):
MCO02G043, MCO02G502, MCO05G220, MCO05G614, MCO05G630, MCO07G274, MCO10G210, MCO12G454, MCO13G007

Kinase (1):
MCO05G201

Bifunctional kinase and mRNA endoribonuclease (1):
MCO05G633

Kinase (2):
MCO08G073, MCO13G606

Kinase (8):
MCO09G699 MCO09G153 MCO05G421 MCO13G494 MCO05G326 MCO07G706 MCO04G142 MCO14G397

Kinase (1):
MCO04G527

Kinase (1):
MCO15G651

Kinase (3):
MCO16G447, MCO07G673, MCO09G567

Kinase (1):
MCO11G423

STE kinase superfamily (7):
MCO15G009, MCO05G399, MCO07G453, MCO16G480, MCO09G158, MCO16G601, MCO12G367

Kinase (1):
MCO16G693

Atypical kinase (2):
MCO09G317, MCO12G200

Atypical kinase (17):
MCO15G531, MCO06G141, MCO08G032, MCO11G916, MCO15G036, MCO11G767, MCO11G389, MCO10G266, MCO14G465, MCO05G742, MCO16G390, MCO07G487, MCO09G446, MCO15G387, MCO06G157, MCO04G093, MCO07G754

Tyrosine phosphatase (PTP) superfamily (1):
MCO08G311

Serine/threonine phosphatase superfamily (25):
MCO03G494, MCO03G600, MCO04G120, MCO05G011, MCO06G065, MCO07G107, MCO09G027, MCO09G668, MCO10G224, MCO11G093, MCO11G163, MCO11G322, MCO11G358, MCO11G522, MCO11G918, MCO12G166, MCO13G402, MCO13G526, MCO14G347, MCO15G286, MCO15G289, MCO15G645, MCO15G672, MCO16G232, MCO16G508

Aspartate phosphatase superfamily (8):
MCO12G163, MCO14G525, MCO15G482, MCO16G506, MCO09G259, MCO11G874, MCO15G389, MCO04G411

Dual-specifity phosphatase families (4):
MCO03G371, MCO05G714, MCO14G426, MCO16G432

CMGC kinase superfamily (24):
MCO01G239, MCO01G307, MCO01G734, MCO04G549, MCO05G709, MCO06G154, MCO06G297, MCO07G445, MCO09G168, MCO09G344, MCO09G476, MCO10G407, MCO11G097, MCO11G275, MCO11G380, MCO12G046, MCO13G384, MCO13G509, MCO15G385, MCO15G393, MCO15G464, MCO15G680, MCO16G444, MCO16G559

CK kinase superfamily (2):
MCO05G323, MCO05G119

CAMK kinase superfamily (6):
MCO13G322, MCO14G486, MCO07G256, MCO11G921, MCO01G321, MCO11G405

AGC kinase superfamily (2):
MCO11G619, MCO10G147

Kinase (1):
MCO11G461

Kinase (1):
MCO16G047

Kinase (1):
MCO10G359

MapMan bin: Protein modification > phosphorylation
Identifier: 18.4
Parent bin: Protein modification
Child terms with annotated genes: Protein modification > phosphorylation > TKL protein kinase superfamily (9); Protein modification > phosphorylation > protein kinase (Haspin) (1); Protein modification > phosphorylation > bifunctional protein kinase and mRNA endoribonuclease (IRE) (1); Protein modification > phosphorylation > protein kinase (NAK) (2); Protein modification > phosphorylation > protein kinase (NEK) (8); Protein modification > phosphorylation > protein kinase (SCY1) (1); Protein modification > phosphorylation > protein kinase (TTK) (1); Protein modification > phosphorylation > protein kinase (ULK) (3); Protein modification > phosphorylation > protein kinase (VPS15) (1); Protein modification > phosphorylation > STE protein kinase superfamily (7); Protein modification > phosphorylation > protein kinase (TLK) (1); Protein modification > phosphorylation > atypical protein kinase (RIO) (2); Protein modification > phosphorylation > atypical protein kinase (ABC1) (17); Protein modification > phosphorylation > protein tyrosine phosphatase (PTP) superfamily (1); Protein modification > phosphorylation > protein serine/threonine phosphatase superfamily (25); Protein modification > phosphorylation > protein aspartate phosphatase superfamily (8); Protein modification > phosphorylation > protein dual-specifity phosphatase families (4); Protein modification > phosphorylation > CMGC protein kinase superfamily (24); Protein modification > phosphorylation > CK protein kinase superfamily (2); Protein modification > phosphorylation > CAMK protein kinase superfamily (6); Protein modification > phosphorylation > AGC protein kinase superfamily (2); Protein modification > phosphorylation > protein kinase (Aurora) (1); Protein modification > phosphorylation > protein kinase (BUB) (1); Protein modification > phosphorylation > protein kinase (BUD32) (1)
